Organism: Asanoa hainanensis. Proteins placed by automatic annotation (unreviewed entries).

Sub-pathway: phenylpyruvate from prephenate
Step 1 of 1: prephenate dehydratase (EC 4.2.1.51). Genes: pheA (SAMN05421812_106367, A0A239MU81)
  prephenate + H(+) = 3-phenylpyruvate + CO2 + H2O [RHEA:21648]

Pathway: L-phenylalanine biosynthesis (amino-acid biosynthesis) in Asanoa hainanensis.
